Organism: Glycine max
Source: MapMan bin assignment (MapMan store resource 533)

Genes assigned to this bin (2):
- LOC100811288 (pyridoxal kinase)
- LOC732558 (pyridoxal kinase)

MapMan bin: Coenzyme metabolism > pyridoxalphosphate biosynthesis > salvage biosynthetic pathway > pyridoxal kinase (SNO1/SOS4)
Identifier: 7.7.2.1
Parent bin: Coenzyme metabolism > pyridoxalphosphate biosynthesis > salvage biosynthetic pathway
